Pyrimidine metabolism - Ylistrum balloti (Ballot's saucer scallop)
KEGG pathway yba00240
Organism: Ylistrum balloti (Ballot's saucer scallop) (Eukaryotes > Animals > other Protostomes > Mollusks)
Projected from a reference pathway through KEGG orthologs, so not all of it need apply to this organism.
Only part of this genome's gene assignments is listed here.
Class: Metabolism > Nucleotide metabolism

Pyrimidine degradation, uracil => beta-alanine, thymine => 3-aminoisobutanoate (module M00046, complete in this genome)
Step 1: Uracil <=> 5,6-Dihydrouracil. 5,6-Dihydrouracil + NADP+ <=> Uracil + NADPH + H+ (R00978, EC 1.3.1.2). Catalysed by dihydropyrimidine dehydrogenase (NADP+): 132545637.
Step 2: 5,6-Dihydrouracil <=> 3-Ureidopropionate. 5,6-Dihydrouracil + H2O <=> 3-Ureidopropionate (R02269, EC 3.5.2.2). Catalysed by dihydropyrimidinase: 132552229.
Step 3: 3-Ureidopropionate => beta-Alanine. 3-Ureidopropionate + H2O <=> beta-Alanine + CO2 + Ammonia (R00905, EC 3.5.1.6). Catalysed by beta-ureidopropionase: 132544930.
Step 4: New starting compound: Thymine <=> (R)-5,6-Dihydrothymine. (R)-5,6-Dihydrothymine + NADP+ <=> Thymine + NADPH + H+ (R01415, EC 1.3.1.2). Catalysed by dihydropyrimidine dehydrogenase (NADP+): 132545637.
Step 5: (R)-5,6-Dihydrothymine <=> (R)-3-Ureidoisobutyrate. (R)-5,6-Dihydrothymine + H2O <=> (R)-3-Ureidoisobutyrate (R03055, EC 3.5.2.2). Catalysed by dihydropyrimidinase: 132552229.
Step 6: (R)-3-Ureidoisobutyrate => (R)-3-Amino-2-methylpropanoate. (R)-3-Ureidoisobutyrate + H2O <=> (R)-3-Amino-2-methylpropanoate + CO2 + Ammonia (R04666, EC 3.5.1.6). Catalysed by beta-ureidopropionase: 132544930.

Pyrimidine deoxyribonucleotide biosynthesis, UDP => dTTP (module M00938, complete in this genome)
Step 1: UDP => dUDP. dUDP + Thioredoxin disulfide + H2O <=> Thioredoxin + UDP (R02018, EC 1.17.4.1). Catalysed by ribonucleoside-diphosphate reductase subunit M1: 132563351; ribonucleoside-diphosphate reductase subunit M2: 132552195.
Step 2: dUDP <=> dUTP. Reaction R02331.
Step 3: dUTP => dUMP. dUTP + H2O <=> dUMP + Diphosphate (R02100, EC 3.6.1.23). Catalysed by dUTP diphosphatase: 132554891.
Step 4: dUMP => dTMP. 5,10-Methylenetetrahydrofolate + dUMP + NADPH + H+ <=> Tetrahydrofolate + dTMP + NADP+ (R06613, EC 2.1.1.148). Catalysed by thymidylate synthase (FAD): 132564357.
Step 5: dTMP => dTDP. ATP + dTMP <=> ADP + dTDP (R02094, EC 2.7.4.9). Catalysed by dTMP kinase: 132561989.
Step 6: dTDP <=> dTTP. Reaction R02093.

De novo pyrimidine biosynthesis, glutamine (+ PRPP) => UMP (module M00051, partly present)
Step 1: L-Glutamine => Carbamoyl phosphate. 2 ATP + L-Glutamine + HCO3- + H2O <=> 2 ADP + Orthophosphate + L-Glutamate + Carbamoyl phosphate (R00575, EC 6.3.5.5). Catalysed by carbamoyl-phosphate synthase large subunit: 132564568; carbamoyl-phosphate synthase small subunit: 132564569; carbamoyl-phosphate synthase / aspartate carbamoyltransferase / dihydroorotase: 132549363.
Step 2: Carbamoyl phosphate => N-Carbamoyl-L-aspartate. Carbamoyl phosphate + L-Aspartate <=> Orthophosphate + N-Carbamoyl-L-aspartate (R01397, EC 2.1.3.2). Catalysed by carbamoyl-phosphate synthase / aspartate carbamoyltransferase / dihydroorotase: 132549363.
Step 3: N-Carbamoyl-L-aspartate <=> (S)-Dihydroorotate. (S)-Dihydroorotate + H2O <=> N-Carbamoyl-L-aspartate (R01993, EC 3.5.2.3). Catalysed by carbamoyl-phosphate synthase / aspartate carbamoyltransferase / dihydroorotase: 132549363.
Step 4: (S)-Dihydroorotate <=> Orotate. (S)-Dihydroorotate + Quinone <=> Orotate + Hydroquinone (R01868, EC 1.3.5.2). Catalysed by dihydroorotate dehydrogenase: 132557792.
Step 5: Orotate + 5-Phospho-alpha-D-ribose 1-diphosphate <=> Orotidine 5'-phosphate. Orotidine 5'-phosphate + Diphosphate <=> Orotate + 5-Phospho-alpha-D-ribose 1-diphosphate (R01870, EC 2.4.2.10). Catalysed by uridine monophosphate synthetase: 132559359.
Step 6: Orotidine 5'-phosphate => UMP. Orotidine 5'-phosphate <=> UMP + CO2 (R00965, EC 4.1.1.23). Catalysed by uridine monophosphate synthetase: 132559359.

Pyrimidine ribonucleotide biosynthesis, UMP => UDP/UTP,CDP/CTP (module M00052, partly present)
Step 1: UMP <=> UDP. ATP + UMP <=> ADP + UDP (R00158, EC 2.7.4.14). Catalysed by UMP-CMP kinase: 132552151.
Step 2: UDP <=> UTP. Reaction R00156.
Step 3: UTP => CTP. ATP + UTP + Ammonia <=> ADP + Orthophosphate + CTP (R00571, EC 6.3.4.2). Catalysed by CTP synthase: 132545731. Alternatively: ATP + UTP + L-Glutamine + H2O <=> ADP + Orthophosphate + CTP + L-Glutamate (R00573, EC 6.3.4.2). Catalysed by CTP synthase: 132545731.
Step 4: CTP <=> CDP. Reaction R00570.

Further reactions
- UMP => Uridine. UMP + H2O <=> Uridine + Orthophosphate (R00963, EC 3.1.3.5). Catalysed by 5'/3'-nucleotidase: 132563922.
- Uridine => UMP. ATP + Uridine <=> ADP + UMP (R00964, EC 2.7.1.48). Catalysed by uridine kinase: 132554122.
- Uracil <=> Pseudouridine 5'-phosphate. Uracil + D-Ribose 5-phosphate <=> Pseudouridine 5'-phosphate + H2O (R01055, EC 4.2.1.70). Catalysed by pseudouridylate synthase / pseudouridine kinase: 132563244.
- Uridine => UMP. UTP + Uridine <=> UDP + UMP (R00967). Catalysed by uridine kinase: 132554122.
- Uridine => UMP. GTP + Uridine <=> GDP + UMP (R00968, EC 2.7.1.48). Catalysed by uridine kinase: 132554122.
- Uridine => UMP. ITP + Uridine <=> IDP + UMP (R00970). Catalysed by uridine kinase: 132554122.
- Uridine <=> Uracil. Uridine + Orthophosphate <=> Uracil + alpha-D-Ribose 1-phosphate (R01876, EC 2.4.2.3). Catalysed by uridine phosphorylase: 132546036.
- Uridine => UMP. dGTP + Uridine <=> dGDP + UMP (R01880). Catalysed by uridine kinase: 132554122.
- Uridine => UMP. dTTP + Uridine <=> dTDP + UMP (R02097). Catalysed by uridine kinase: 132554122.
- Uridine => UMP. dCTP + Uridine <=> dCDP + UMP (R02327). Catalysed by uridine kinase: 132554122.
- Uridine => UMP. dUTP + Uridine <=> dUDP + UMP (R02332). Catalysed by uridine kinase: 132554122.
- UDP => UMP. UDP + H2O <=> UMP + Orthophosphate (R00155, EC 3.6.1.6). Catalysed by soluble calcium-activated nucleotidase 1: 132546899.
- dUMP => dUDP. ATP + dUMP <=> ADP + dUDP (R02098, EC 2.7.4.9). Catalysed by dTMP kinase: 132561989.
- dUMP => Deoxyuridine. dUMP + H2O <=> Deoxyuridine + Orthophosphate (R02102, EC 3.1.3.5, 3.1.3.89). Catalysed by 5'/3'-nucleotidase: 132563922; 5'-deoxynucleotidase: 132547637.
- Deoxyuridine <=> Uracil. Deoxyuridine + Orthophosphate <=> Uracil + 2-Deoxy-D-ribose 1-phosphate (R02484, EC 2.4.2.3). Catalysed by uridine phosphorylase: 132546036.
- dTMP => Thymidine. dTMP + H2O <=> Thymidine + Orthophosphate (R01569, EC 3.1.3.5, 3.1.3.89). Catalysed by 5'/3'-nucleotidase: 132563922; 5'-deoxynucleotidase: 132547637.
- dTTP => dTMP. dTTP + H2O <=> dTMP + Diphosphate (R11323, EC 3.6.1.-). Catalysed by putative bifunctional nucleoside triphosphate pyrophosphatase / methyltransferase: 132553377.
- UTP => UMP. UTP + H2O <=> UMP + Diphosphate (R00662, EC 3.6.1.-). Catalysed by putative bifunctional nucleoside triphosphate pyrophosphatase / methyltransferase: 132553377.
- CTP => CMP. CTP + H2O <=> CMP + Diphosphate (R00515, EC 3.6.1.-). Catalysed by putative bifunctional nucleoside triphosphate pyrophosphatase / methyltransferase: 132553377.
- Cytidine => CMP. ATP + Cytidine <=> ADP + CMP (R00513, EC 2.7.1.48). Catalysed by uridine kinase: 132554122.
- CMP => Cytidine. CMP + H2O <=> Cytidine + Orthophosphate (R00511, EC 3.1.3.5). Catalysed by 5'/3'-nucleotidase: 132563922.
- Cytidine => CMP. UTP + Cytidine <=> UDP + CMP (R00516). Catalysed by uridine kinase: 132554122.
- CMP <=> CDP. ATP + CMP <=> ADP + CDP (R00512, EC 2.7.4.14). Catalysed by UMP-CMP kinase: 132552151.
- CDP => dCDP. dCDP + Thioredoxin disulfide + H2O <=> Thioredoxin + CDP (R02024, EC 1.17.4.1). Catalysed by ribonucleoside-diphosphate reductase subunit M1: 132563351; ribonucleoside-diphosphate reductase subunit M2: 132552195.
- dCTP => dCMP. dCTP + H2O <=> dCMP + Diphosphate (R01668, EC 3.6.1.12). Catalysed by dCTP diphosphatase: 132545176.
- dCMP => dUMP. dCMP + H2O <=> dUMP + Ammonia (R01663, EC 3.5.4.12). Catalysed by dCMP deaminase: 132544759.
- dCMP => Deoxycytidine. dCMP + H2O <=> Deoxycytidine + Orthophosphate (R01664, EC 3.1.3.5, 3.1.3.89). Catalysed by 5'/3'-nucleotidase: 132563922; 5'-deoxynucleotidase: 132547637.
- dCMP <=> dCDP. ATP + dCMP <=> ADP + dCDP (R01665, EC 2.7.4.14). Catalysed by UMP-CMP kinase: 132552151.
- Cytidine => CMP. GTP + Cytidine <=> GDP + CMP (R00517, EC 2.7.1.48). Catalysed by uridine kinase: 132554122.
- Cytidine => CMP. dATP + Cytidine <=> dADP + CMP (R01548). Catalysed by uridine kinase: 132554122.
- Cytidine => CMP. dGTP + Cytidine <=> dGDP + CMP (R02091). Catalysed by uridine kinase: 132554122.
- Cytidine => CMP. dCTP + Cytidine <=> dCDP + CMP (R02371). Catalysed by uridine kinase: 132554122.
- Cytidine => CMP. dUTP + Cytidine <=> dUDP + CMP (R02372). Catalysed by uridine kinase: 132554122.
- P1,P4-Bis(5'-uridyl) tetraphosphate => UTP. P1,P4-Bis(5'-uridyl) tetraphosphate + H2O <=> UTP + UMP (R00969, EC 3.6.1.17). Catalysed by bis(5'-nucleosidyl)-tetraphosphatase: 132552094.
- Pseudouridine => Pseudouridine 5'-phosphate. ATP + Pseudouridine <=> ADP + Pseudouridine 5'-phosphate (R03315, EC 2.7.1.83). Catalysed by pseudouridylate synthase / pseudouridine kinase: 132563244.
- 3'-UMP => Uridine. 3'-UMP + H2O <=> Uridine + Orthophosphate (R01877, EC 3.1.3.6). Catalysed by 5'/3'-nucleotidase: 132563922.
- 3'-CMP => Cytidine. 3'-CMP + H2O <=> Cytidine + Orthophosphate (R02370, EC 3.1.3.6). Catalysed by 5'/3'-nucleotidase: 132563922.

Modules complete in this genome
- Pyrimidine degradation, uracil => beta-alanine, thymine => 3-aminoisobutanoate (M00046)
- Pyrimidine deoxyribonucleotide biosynthesis, UDP => dTTP (M00938)
